EMBL GEMs Sinomonas atrocyanea KCTC 3377: Cell Envelope Biosynthesis
Organism: Sinomonas atrocyanea KCTC 3377
100 reactions and 45 genes.
The model file names no subsystems; reactions are grouped by the subsystem or pathway that their identifiers have in BiGG, VMH, KEGG or MetaCyc, so a group may be only a fragment of its pathway.

1. 3-oxoacyl-[acyl-carrier-protein] reductase (n-C4:0) (3OAR40), EC 1.1.1.100
   Acetoacetyl-ACP + H+ + NADPH <-> (3R)-3-Hydroxyacyl-[acyl-carrier protein] + NADP+  (cytosol)
   Genes: WP_066494763.1 or WP_066495797.1 or WP_066497716.1 or WP_066498064.1 or WP_066500344.1 or WP_066501533.1 or WP_066501870.1

2. 3-hydroxyacyl-[acyl-carrier-protein] dehydratase (n-C4:0) (3HAD40), EC 4.2.1.58
   (3R)-3-Hydroxyacyl-[acyl-carrier protein] -> But-2-enoyl-[acyl-carrier protein] + H2O  (cytosol)

3. Enoyl-[acyl-carrier-protein] reductase (NADH) (n-C4:0) (EAR40x), EC 2.3.1.-
   But-2-enoyl-[acyl-carrier protein] + H+ + NADH -> Butyryl-ACP (n-C4:0ACP) + NAD+  (cytosol)

4. 3-oxoacyl-[acyl-carrier-protein] synthase (n-C6:0) (3OAS60), EC 2.3.1.86
   Butyryl-ACP (n-C4:0ACP) + H+ + Malonyl-[acyl-carrier protein] -> 3-Oxohexanoyl-[acyl-carrier protein] + Acyl carrier protein + CO2  (cytosol)
   Genes: WP_066498245.1 or WP_066501528.1

5. 3-oxoacyl-[acyl-carrier-protein] reductase (n-C6:0) (3OAR60), EC 2.3.1.86
   3-Oxohexanoyl-[acyl-carrier protein] + H+ + NADPH <-> (R)-3-Hydroxyhexanoyl-[acyl-carrier protein] + NADP+  (cytosol)
   Genes: WP_066494763.1 or WP_066495797.1 or WP_066497716.1 or WP_066498064.1 or WP_066500344.1 or WP_066501533.1 or WP_066501870.1

6. 3-hydroxyacyl-[acyl-carrier-protein] dehydratase (n-C6:0) (3HAD60), EC 4.2.1.59
   (R)-3-Hydroxyhexanoyl-[acyl-carrier protein] -> H2O + Trans-Hex-2-enoyl-[acyl-carrier protein]  (cytosol)

7. Enoyl-[acyl-carrier-protein] reductase (NADH) (n-C6:0) (EAR60x), EC 2.3.1.-
   H+ + NADH + Trans-Hex-2-enoyl-[acyl-carrier protein] -> Hexanoyl-ACP (n-C6:0ACP) + NAD+  (cytosol)

8. 3-oxoacyl-[acyl-carrier-protein] synthase (n-C8:0) (3OAS80), EC 2.3.1.86
   H+ + Hexanoyl-ACP (n-C6:0ACP) + Malonyl-[acyl-carrier protein] -> 3-Oxooctanoyl-[acyl-carrier protein] + Acyl carrier protein + CO2  (cytosol)
   Genes: WP_066498245.1 or WP_066501528.1

9. 3-oxoacyl-[acyl-carrier-protein] reductase (n-C8:0) (3OAR80), EC 2.3.1.86
   3-Oxooctanoyl-[acyl-carrier protein] + H+ + NADPH <-> (R)-3-Hydroxyoctanoyl-[acyl-carrier protein] + NADP+  (cytosol)
   Genes: WP_066494763.1 or WP_066495797.1 or WP_066497716.1 or WP_066498064.1 or WP_066500344.1 or WP_066501533.1 or WP_066501870.1

10. Acyl-[acyl-carrier-protein] synthetase (n-C14:0) (AACPS1), EC 6.2.1.20
   Acyl carrier protein + ATP + Tetradecanoate (n-C14:0) -> AMP + Myristoyl-ACP (n-C14:0ACP) + Diphosphate  (cytosol)

11. 3-oxoacyl-[acyl-carrier-protein] synthase (n-C16:0) (3OAS160), EC 2.3.1.86
   H+ + Malonyl-[acyl-carrier protein] + Myristoyl-ACP (n-C14:0ACP) -> 3-Oxohexadecanoyl-[acyl-carrier protein] + Acyl carrier protein + CO2  (cytosol)
   Genes: WP_066498245.1 or WP_066501528.1

12. 3-oxoacyl-[acyl-carrier-protein] reductase (n-C16:0) (3OAR160), EC 2.3.1.86
   3-Oxohexadecanoyl-[acyl-carrier protein] + H+ + NADPH <-> R-3-hydroxypalmitoyl-[acyl-carrier protein] + NADP+  (cytosol)
   Genes: WP_066494763.1 or WP_066495797.1 or WP_066497716.1 or WP_066498064.1 or WP_066500344.1 or WP_066501533.1 or WP_066501870.1

13. 3-hydroxyacyl-[acyl-carrier-protein] dehydratase (n-C16:0) (3HAD160), EC 4.2.1.59
   R-3-hydroxypalmitoyl-[acyl-carrier protein] -> H2O + Trans-Hexadec-2-enoyl-[acyl-carrier protein]  (cytosol)

14. Enoyl-[acyl-carrier-protein] reductase (NADH) (n-C16:0) (EAR160x), EC 1.3.1.9
   H+ + NADH + Trans-Hexadec-2-enoyl-[acyl-carrier protein] -> NAD+ + Palmitoyl-ACP (n-C16:0ACP)  (cytosol)

15. 3-oxoacyl-[acyl-carrier-protein] synthase (n-C18:0) (3OAS180), EC 2.3.1.41
   H+ + Malonyl-[acyl-carrier protein] + Palmitoyl-ACP (n-C16:0ACP) -> 3-Oxooctadecanoyl-[acyl-carrier protein] + Acyl carrier protein + CO2  (cytosol)
   Genes: WP_066498245.1 or WP_066501528.1

16. 3-oxoacyl-[acyl-carrier-protein] reductase (n-C18:0) (3OAR180), EC 1.1.1.100
   3-Oxooctadecanoyl-[acyl-carrier protein] + H+ + NADPH <-> (R)-3-Hydroxyoctadecanoyl-[acyl-carrier protein] + NADP+  (cytosol)
   Genes: WP_066494763.1 or WP_066495797.1 or WP_066497716.1 or WP_066498064.1 or WP_066500344.1 or WP_066501533.1 or WP_066501870.1

17. 3-hydroxyacyl-[acyl-carrier-protein] dehydratase (n-C18:0) (3HAD180), EC 4.2.1.61
   (R)-3-Hydroxyoctadecanoyl-[acyl-carrier protein] -> H2O + Trans-octadec-2-enoyl-[acyl-carrier protein]  (cytosol)

18. Enoyl-[acyl-carrier-protein] reductase (NADH) (n-C18:0) (EAR180x), EC 1.3.1.9
   H+ + NADH + Trans-octadec-2-enoyl-[acyl-carrier protein] -> NAD+ + Octadecanoyl-ACP (n-C18:0ACP)  (cytosol)

19. Acyl-[acyl-carrier-protein] synthetase  (n-C14:1) (AACPS2), EC 6.2.1.20
   Acyl carrier protein + ATP + Tetradecenoate (n-C14:1) -> AMP + Diphosphate + Cis-tetradec-7-enoyl-[acyl-carrier protein] (n-C14:1)  (cytosol)

20. 3-oxoacyl-[acyl-carrier-protein] synthase (n-C16:1) (3OAS161), EC 2.3.1.41
   H+ + Malonyl-[acyl-carrier protein] + Cis-tetradec-7-enoyl-[acyl-carrier protein] (n-C14:1) -> 3-oxo-cis-palm-9-eoyl-[acyl-carrier protein] + Acyl carrier protein + CO2  (cytosol)
   Genes: WP_066498245.1 or WP_066501528.1

21. 3-oxoacyl-[acyl-carrier-protein] reductase (n-C16:1) (3OAR161), EC 1.1.1.100
   3-oxo-cis-palm-9-eoyl-[acyl-carrier protein] + H+ + NADPH -> (R)-3-hydroxy-cis-palm-9-eoyl-[acyl-carrier protein] + NADP+  (cytosol)
   Genes: WP_066494763.1 or WP_066495797.1 or WP_066497716.1 or WP_066498064.1 or WP_066500344.1 or WP_066501533.1 or WP_066501870.1

22. 3-hydroxyacyl-[acyl-carrier-protein] dehydratase (n-C16:1) (3HAD161), EC 4.2.1.61
   (R)-3-hydroxy-cis-palm-9-eoyl-[acyl-carrier protein] -> H2O + Trans-3-cis-9-palmitoleoyl-[acyl-carrier protein]  (cytosol)

23. Enoyl-[acyl-carrier-protein] reductase (NADH) (n-C16:1) (EAR161x), EC 1.3.1.9
   H+ + NADH + Trans-3-cis-9-palmitoleoyl-[acyl-carrier protein] -> Cis-hexadec-9-enoyl-[acyl-carrier protein] (n-C16:1) + NAD+  (cytosol)

24. 3-oxoacyl-[acyl-carrier-protein] synthase (n-C18:1) (3OAS181), EC 2.3.1.179
   H+ + Cis-hexadec-9-enoyl-[acyl-carrier protein] (n-C16:1) + Malonyl-[acyl-carrier protein] -> 3-oxo-cis-vacc-11-enoyl-[acyl-carrier protein] + Acyl carrier protein + CO2  (cytosol)
   Genes: WP_066498245.1 or WP_066501528.1

25. 3-oxoacyl-[acyl-carrier-protein] reductase (n-C18:1) (3OAR181), EC 1.1.1.100
   3-oxo-cis-vacc-11-enoyl-[acyl-carrier protein] + H+ + NADPH -> (R)-3-hydroxy-cis-vacc-11-enoyl-[acyl-carrier protein] + NADP+  (cytosol)
   Genes: WP_066494763.1 or WP_066495797.1 or WP_066497716.1 or WP_066498064.1 or WP_066500344.1 or WP_066501533.1 or WP_066501870.1

26. 3-hydroxyacyl-[acyl-carrier-protein] dehydratase (n-C18:1) (3HAD181), EC 4.2.1.61
   (R)-3-hydroxy-cis-vacc-11-enoyl-[acyl-carrier protein] -> H2O + Trans-3-cis-11-vacceoyl-[acyl-carrier protein]  (cytosol)

27. Enoyl-[acyl-carrier-protein] reductase (NADH) (n-C18:1) (EAR181x), EC 1.3.1.9
   H+ + NADH + Trans-3-cis-11-vacceoyl-[acyl-carrier protein] -> NAD+ + Cis-octadec-11-enoyl-[acyl-carrier protein] (n-C18:1)  (cytosol)

28. Acyl-[acyl-carrier-protein] synthetase  (n-C16:0) (AACPS3), EC 6.2.1.20
   Acyl carrier protein + ATP + Hexadecanoate (n-C16:0) -> AMP + Palmitoyl-ACP (n-C16:0ACP) + Diphosphate  (cytosol)

29. Acyl-[acyl-carrier-protein] synthetase  (n-C18:0) (AACPS6), EC 6.2.1.20
   Acyl carrier protein + ATP + Octadecanoate (n-C18:0) -> AMP + Octadecanoyl-ACP (n-C18:0ACP) + Diphosphate  (cytosol)

30. Acyl-[acyl-carrier-protein] synthetase  (n-C12:0) (AACPS7), EC 6.2.1.
   Acyl carrier protein + ATP + Dodecanoate (n-C12:0) -> AMP + Dodecanoyl-ACP (n-C12:0ACP) + Diphosphate  (cytosol)

31. 3-oxoacyl-[acyl-carrier-protein] synthase (n-C14:0) (3OAS140), EC 2.3.1.86
   Dodecanoyl-ACP (n-C12:0ACP) + H+ + Malonyl-[acyl-carrier protein] -> 3-Oxotetradecanoyl-[acyl-carrier protein] + Acyl carrier protein + CO2  (cytosol)
   Genes: WP_066498245.1 or WP_066501528.1

32. 3-oxoacyl-[acyl-carrier-protein] reductase (n-C14:0) (3OAR140), EC 2.3.1.86
   3-Oxotetradecanoyl-[acyl-carrier protein] + H+ + NADPH <-> (R)-3-Hydroxytetradecanoyl-[acyl-carrier protein] + NADP+  (cytosol)
   Genes: WP_066494763.1 or WP_066495797.1 or WP_066497716.1 or WP_066498064.1 or WP_066500344.1 or WP_066501533.1 or WP_066501870.1

33. Acyl-[acyl-carrier-protein] synthetase  (n-C10:0) (AACPS8), EC 6.2.1.20
   Acyl carrier protein + ATP + Decanoate (n-C10:0) -> AMP + Decanoyl-ACP (n-C10:0ACP) + Diphosphate  (cytosol)

34. 3-oxoacyl-[acyl-carrier-protein] synthase (n-C12:0) (3OAS120), EC 2.3.1.86
   Decanoyl-ACP (n-C10:0ACP) + H+ + Malonyl-[acyl-carrier protein] -> 3-Oxododecanoyl-[acyl-carrier protein] + Acyl carrier protein + CO2  (cytosol)
   Genes: WP_066498245.1 or WP_066501528.1

35. 3-oxoacyl-[acyl-carrier-protein] reductase (n-C12:0) (3OAR120), EC 2.3.1.86
   3-Oxododecanoyl-[acyl-carrier protein] + H+ + NADPH <-> (R)-3-Hydroxydodecanoyl-[acyl-carrier protein] + NADP+  (cytosol)
   Genes: WP_066494763.1 or WP_066495797.1 or WP_066497716.1 or WP_066498064.1 or WP_066500344.1 or WP_066501533.1 or WP_066501870.1

36. Acyl-[acyl-carrier-protein] synthetase  (n-C8:0) (AACPS9), EC 6.2.1.
   Acyl carrier protein + ATP + Octanoate (n-C8:0) -> AMP + Octanoyl-ACP (n-C8:0ACP) + Diphosphate  (cytosol)

37. 3-oxoacyl-[acyl-carrier-protein] synthase (n-C10:0) (3OAS100), EC 2.3.1.86
   H+ + Malonyl-[acyl-carrier protein] + Octanoyl-ACP (n-C8:0ACP) -> 3-Oxodecanoyl-[acyl-carrier protein] + Acyl carrier protein + CO2  (cytosol)
   Genes: WP_066498245.1 or WP_066501528.1

38. 3-oxoacyl-[acyl-carrier-protein] reductase (n-C10:0) (3OAR100), EC 2.3.1.86
   3-Oxodecanoyl-[acyl-carrier protein] + H+ + NADPH <-> (R)-3-Hydroxydecanoyl-[acyl-carrier protein] + NADP+  (cytosol)
   Genes: WP_066494763.1 or WP_066495797.1 or WP_066497716.1 or WP_066498064.1 or WP_066500344.1 or WP_066501533.1 or WP_066501870.1

39. 3-hydroxyacyl-[acyl-carrier-protein] dehydratase (n-C10:0) (3HAD100), EC 4.2.1.59
   (R)-3-Hydroxydecanoyl-[acyl-carrier protein] -> H2O + Trans-Dec-2-enoyl-[acyl-carrier protein]  (cytosol)

40. Trans-2-decenoyl-ACP isomerase (T2DECAI)
   Trans-Dec-2-enoyl-[acyl-carrier protein] <-> Cis-dec-3-enoyl-[acyl-carrier protein] (n-C10:1)  (cytosol)

41. 3-oxoacyl-[acyl-carrier-protein] synthase (n-C12:1) (3OAS121), EC 2.3.1.41
   Cis-dec-3-enoyl-[acyl-carrier protein] (n-C10:1) + H+ + Malonyl-[acyl-carrier protein] -> 3-oxo-cis-dodec-5-enoyl-[acyl-carrier protein] + Acyl carrier protein + CO2  (cytosol)
   Genes: WP_066498245.1 or WP_066501528.1

42. 3-oxoacyl-[acyl-carrier-protein] reductase (n-C12:1) (3OAR121), EC 1.1.1.100
   3-oxo-cis-dodec-5-enoyl-[acyl-carrier protein] + H+ + NADPH -> (R)-3-hydroxy-cis-dodec-5-enoyl-[acyl-carrier protein] + NADP+  (cytosol)
   Genes: WP_066494763.1 or WP_066495797.1 or WP_066497716.1 or WP_066498064.1 or WP_066500344.1 or WP_066501533.1 or WP_066501870.1

43. 3-hydroxyacyl-[acyl-carrier-protein] dehydratase (n-C12:1) (3HAD121), EC 4.2.1.61
   (R)-3-hydroxy-cis-dodec-5-enoyl-[acyl-carrier protein] -> H2O + Trans-3-cis-5-dodecenoyl-[acyl-carrier protein]  (cytosol)

44. Enoyl-[acyl-carrier-protein] reductase (NADPH) (n-C12:1) (EAR121y), EC 1.3.1.10
   H+ + NADPH + Trans-3-cis-5-dodecenoyl-[acyl-carrier protein] -> Cis-dodec-5-enoyl-[acyl-carrier protein] (n-C12:1) + NADP+  (cytosol)

45. 3-oxoacyl-[acyl-carrier-protein] synthase (n-C14:1) (3OAS141), EC 2.3.1.41
   Cis-dodec-5-enoyl-[acyl-carrier protein] (n-C12:1) + H+ + Malonyl-[acyl-carrier protein] -> 3-oxo-cis-myristol-7-eoyl-[acyl-carrier protein] + Acyl carrier protein + CO2  (cytosol)
   Genes: WP_066498245.1 or WP_066501528.1

46. 3-oxoacyl-[acyl-carrier-protein] reductase (n-C14:1) (3OAR141), EC 1.1.1.100
   3-oxo-cis-myristol-7-eoyl-[acyl-carrier protein] + H+ + NADPH -> (R)-3-hydroxy-cis-myristol-7-eoyl-[acyl-carrier protein] + NADP+  (cytosol)
   Genes: WP_066494763.1 or WP_066495797.1 or WP_066497716.1 or WP_066498064.1 or WP_066500344.1 or WP_066501533.1 or WP_066501870.1

47. 3-hydroxyacyl-[acyl-carrier-protein] dehydratase (n-C14:1) (3HAD141), EC 4.2.1.61
   (R)-3-hydroxy-cis-myristol-7-eoyl-[acyl-carrier protein] -> H2O + Trans-3-cis-7-myristoleoyl-[acyl-carrier protein]  (cytosol)

48. Enoyl-[acyl-carrier-protein] reductase (NADPH) (n-C14:1) (EAR141y), EC 1.3.1.10
   H+ + NADPH + Trans-3-cis-7-myristoleoyl-[acyl-carrier protein] -> NADP+ + Cis-tetradec-7-enoyl-[acyl-carrier protein] (n-C14:1)  (cytosol)

49. D-alanine-D-alanine ligase (reversible) (ALAALAr), EC 6.3.2.4
   2 D-Alanine + ATP <-> ADP + D-Alanyl-D-alanine + H+ + Phosphate  (cytosol)
   Genes: WP_066502426.1

50. UDP-N-acetylmuramoyl-L-alanyl-D-glutamyl-meso-2,6-diaminopimeloyl-D-alanyl-D-alanine synthetase (UGMDDS), EC 6.3.2.10
   D-Alanyl-D-alanine + ATP + UDP-N-acetylmuramoyl-L-alanyl-D-gamma-glutamyl-meso-2,6-diaminopimelate -> ADP + H+ + Phosphate + UDP-N-acetylmuramoyl-L-alanyl-D-glutamyl-meso-2,6-diaminopimeloyl-D-alanyl-D-alanine  (cytosol)
   Genes: WP_066497419.1

51. Phospho-N-acetylmuramoyl-pentapeptide-transferase (meso-2,6-diaminopimelate) (PAPPT3), EC 2.7.8.13
   Undecaprenyl phosphate + UDP-N-acetylmuramoyl-L-alanyl-D-glutamyl-meso-2,6-diaminopimeloyl-D-alanyl-D-alanine -> Undecaprenyl-diphospho-N-acetylmuramoyl-L-alanyl-D-glutamyl-meso-2,6-diaminopimeloyl-D-alanyl-D-alanine + UMP  (cytosol)
   Genes: WP_066497420.1

52. UDP-N-acetylglucosamine-N-acetylmuramyl-(pentapeptide)pyrophosphoryl-undecaprenol N-acetylglucosamine transferase (UAGPT3), EC 2.4.1.227
   UDP-N-acetyl-D-glucosamine + Undecaprenyl-diphospho-N-acetylmuramoyl-L-alanyl-D-glutamyl-meso-2,6-diaminopimeloyl-D-alanyl-D-alanine -> H+ + Undecaprenyl-diphospho-N-acetylmuramoyl-(N-acetylglucosamine)-L-ala-D-glu-meso-2,6-diaminopimeloyl-D-ala-D-ala + UDP  (cytosol)
   Genes: WP_066497423.1

53. Fatty-acid-CoA ligase (decanoate transport via vectoral Co-A coupling) (FACOAL100t2pp)
   ATP [cytosol] + CoA [cytosol] + Decanoate (n-C10:0) [periplasm] + H+ [periplasm] -> AMP [cytosol] + Decanoyl-CoA (n-C10:0CoA) [cytosol] + H+ [cytosol] + Diphosphate [cytosol]
   Genes: WP_066495927.1 or WP_066498057.1 or WP_066499678.1 or WP_066499740.1 or WP_066500940.1

54. Fatty-acid-CoA thioesterase (decanoate) (FACOAE100), EC 3.1.2.2
   Decanoyl-CoA (n-C10:0CoA) + H2O -> CoA + Decanoate (n-C10:0) + H+  (cytosol)
   Genes: WP_066498200.1

55. Fatty-acid-CoA ligase (dodecanoate transport via vectoral Co-A coupling) (FACOAL120t2pp)
   ATP [cytosol] + CoA [cytosol] + Dodecanoate (n-C12:0) [periplasm] + H+ [periplasm] -> AMP [cytosol] + Dodecanoyl-CoA (n-C12:0CoA) [cytosol] + H+ [cytosol] + Diphosphate [cytosol]
   Genes: WP_066495927.1 or WP_066498057.1 or WP_066499678.1 or WP_066499740.1 or WP_066500940.1

56. Fatty-acid-CoA thioesterase (dodecanoate) (FACOAE120), EC 3.1.2.2
   Dodecanoyl-CoA (n-C12:0CoA) + H2O -> CoA + Dodecanoate (n-C12:0) + H+  (cytosol)
   Genes: WP_066498200.1

57. Fatty-acid-CoA ligase (tetradecanoate transport via vectoral Co-A coupling) (FACOAL140t2pp)
   ATP [cytosol] + CoA [cytosol] + H+ [periplasm] + Tetradecanoate (n-C14:0) [periplasm] -> AMP [cytosol] + H+ [cytosol] + Diphosphate [cytosol] + Tetradecanoyl-CoA (n-C14:0CoA) [cytosol]
   Genes: WP_066495927.1 or WP_066498057.1 or WP_066499678.1 or WP_066499740.1 or WP_066500940.1

58. Fatty-acid-CoA thioesterase (tetradecanoate) (FACOAE140), EC 3.1.2.2
   H2O + Tetradecanoyl-CoA (n-C14:0CoA) -> CoA + H+ + Tetradecanoate (n-C14:0)  (cytosol)
   Genes: WP_066498200.1 or WP_084249605.1

59. Fatty-acid-CoA ligase (tetradecenoate transport via vectoral Co-A coupling) (FACOAL141t2pp)
   ATP [cytosol] + CoA [cytosol] + H+ [periplasm] + Tetradecenoate (n-C14:1) [periplasm] -> AMP [cytosol] + H+ [cytosol] + Diphosphate [cytosol] + Tetradecenoyl-CoA (n-C14:1CoA) [cytosol]
   Genes: WP_066498057.1 or WP_066499678.1 or WP_066499740.1

60. Fatty-acid-CoA thioesterase (tetradecenoate) (FACOAE141)
   H2O + Tetradecenoyl-CoA (n-C14:1CoA) -> CoA + H+ + Tetradecenoate (n-C14:1)  (cytosol)
   Genes: WP_066498200.1

61. Fatty-acid-CoA ligase (hexadecanoate transport via vectoral Co-A coupling) (FACOAL160t2pp)
   ATP [cytosol] + CoA [cytosol] + H+ [periplasm] + Hexadecanoate (n-C16:0) [periplasm] -> AMP [cytosol] + H+ [cytosol] + Palmitoyl-CoA (n-C16:0CoA) [cytosol] + Diphosphate [cytosol]
   Genes: WP_066495927.1 or WP_066498057.1 or WP_066499678.1 or WP_066499740.1 or WP_066500940.1

62. Fatty-acid-CoA thioesterase (hexadecanoate) (FACOAE160), EC 3.1.2.22
   H2O + Palmitoyl-CoA (n-C16:0CoA) -> CoA + H+ + Hexadecanoate (n-C16:0)  (cytosol)
   Genes: WP_066498200.1 or WP_084249605.1

63. Fatty-acid-CoA ligase (hexadecenoate transport via vectoral Co-A coupling) (FACOAL161t2pp)
   ATP [cytosol] + CoA [cytosol] + H+ [periplasm] + Hexadecenoate (n-C16:1) [periplasm] -> AMP [cytosol] + H+ [cytosol] + Hexadecenoyl-CoA (n-C16:1CoA) [cytosol] + Diphosphate [cytosol]
   Genes: WP_066498057.1 or WP_066499678.1 or WP_066499740.1

64. Fatty-acid-CoA thioesterase (hexadecenoate) (FACOAE161)
   H2O + Hexadecenoyl-CoA (n-C16:1CoA) -> CoA + H+ + Hexadecenoate (n-C16:1)  (cytosol)
   Genes: WP_066498200.1 or WP_084249605.1

65. Fatty-acid-CoA ligase (octadecanoate transport via vectoral Co-A coupling) (FACOAL180t2pp)
   ATP [cytosol] + CoA [cytosol] + H+ [periplasm] + Octadecanoate (n-C18:0) [periplasm] -> AMP [cytosol] + H+ [cytosol] + Diphosphate [cytosol] + Stearoyl-CoA (n-C18:0CoA) [cytosol]
   Genes: WP_066498057.1 or WP_066499678.1 or WP_066499740.1

66. Fatty-acid-CoA thioesterase (octadecanoate) (FACOAE180), EC 3.1.2.2
   H2O + Stearoyl-CoA (n-C18:0CoA) -> CoA + H+ + Octadecanoate (n-C18:0)  (cytosol)
   Genes: WP_066498200.1

67. Fatty-acid-CoA ligase (octadecenoate transport via vectoral Co-A coupling) (FACOAL181t2pp)
   ATP [cytosol] + CoA [cytosol] + H+ [periplasm] + Octadecenoate (n-C18:1) [periplasm] -> AMP [cytosol] + H+ [cytosol] + Octadecenoyl-CoA (n-C18:1CoA) [cytosol] + Diphosphate [cytosol]
   Genes: WP_066498057.1 or WP_066499678.1 or WP_066499740.1

68. Fatty-acid-CoA thioesterase (octadecenoate) (FACOAE181)
   H2O + Octadecenoyl-CoA (n-C18:1CoA) -> CoA + H+ + Octadecenoate (n-C18:1)  (cytosol)
   Genes: WP_066498200.1

69. Fatty-acid-CoA ligase (hexanoate transport via vectoral Co-A coupling) (FACOAL60t2pp)
   ATP [cytosol] + CoA [cytosol] + H+ [periplasm] + Hexanoate (n-C6:0) [periplasm] -> AMP [cytosol] + H+ [cytosol] + Hexanoyl-CoA (n-C6:0CoA) [cytosol] + Diphosphate [cytosol]
   Genes: WP_066495927.1 or WP_066498057.1 or WP_066499678.1 or WP_066499740.1 or WP_066500940.1

70. Fatty-acid-CoA thioesterase (hexanoate) (FACOAE60)
   H2O + Hexanoyl-CoA (n-C6:0CoA) -> CoA + H+ + Hexanoate (n-C6:0)  (cytosol)
   Genes: WP_066498200.1

71. Fatty-acid-CoA ligase (octanoate transport via vectoral Co-A coupling) (FACOAL80t2pp)
   ATP [cytosol] + CoA [cytosol] + H+ [periplasm] + Octanoate (n-C8:0) [periplasm] -> AMP [cytosol] + H+ [cytosol] + Octanoyl-CoA (n-C8:0CoA) [cytosol] + Diphosphate [cytosol]
   Genes: WP_066495927.1 or WP_066498057.1 or WP_066499678.1 or WP_066499740.1 or WP_066500940.1

72. Fatty-acid-CoA thioesterase (octanoate) (FACOAE80)
   H2O + Octanoyl-CoA (n-C8:0CoA) -> CoA + H+ + Octanoate (n-C8:0)  (cytosol)
   Genes: WP_066498200.1

73. Glucosamine-1-phosphate N-acetyltransferase (G1PACT), EC 2.3.1.157
   Acetyl-CoA + D-Glucosamine 1-phosphate -> N-Acetyl-D-glucosamine 1-phosphate + CoA + H+  (cytosol)
   Genes: WP_066502143.1

74. UDP-N-acetylglucosamine diphosphorylase (UAGDP), EC 2.7.7.23
   N-Acetyl-D-glucosamine 1-phosphate + H+ + UTP -> Diphosphate + UDP-N-acetyl-D-glucosamine  (cytosol)
   Genes: WP_066502143.1

75. UDP-N-acetylglucosamine 1-carboxyvinyltransferase (UAGCVT), EC 2.5.1.7
   Phosphoenolpyruvate + UDP-N-acetyl-D-glucosamine -> Phosphate + UDP-N-acetyl-3-O-(1-carboxyvinyl)-D-glucosamine  (cytosol)
   Genes: WP_066498315.1 or WP_066500527.1

76. UDP-N-acetylenolpyruvoylglucosamine reductase (UAPGR), EC 1.3.1.98
   H+ + NADPH + UDP-N-acetyl-3-O-(1-carboxyvinyl)-D-glucosamine -> NADP+ + UDP-N-acetylmuramate  (cytosol)
   Genes: WP_066499690.1

77. UDP-N-acetylmuramoyl-L-alanine synthetase (UAMAS), EC 6.3.2.8
   L-Alanine + ATP + UDP-N-acetylmuramate -> ADP + H+ + Phosphate + UDP-N-acetylmuramoyl-L-alanine  (cytosol)
   Genes: WP_066497425.1

78. UDP-N-acetylmuramoyl-L-alanyl-D-glutamate synthetase (UAMAGS), EC 6.3.2.9
   ATP + D-Glutamate + UDP-N-acetylmuramoyl-L-alanine -> ADP + H+ + Phosphate + UDP-N-acetylmuramoyl-L-alanyl-D-glutamate  (cytosol)
   Genes: WP_066497422.1

79. UDP-N-acetylmuramoyl-L-alanyl-D-glutamyl-meso-2,6-diaminopimelate synthetase (UAAGDS), EC 6.3.2.13
   Meso-2,6-Diaminoheptanedioate + ATP + UDP-N-acetylmuramoyl-L-alanyl-D-glutamate -> ADP + H+ + Phosphate + UDP-N-acetylmuramoyl-L-alanyl-D-gamma-glutamyl-meso-2,6-diaminopimelate  (cytosol)
   Genes: WP_066502279.1

80. Alpha-D-glucose cytidylyltransferase (G1PCTYT), EC 2.7.7.33
   CTP + D-Glucose 1-phosphate + H+ <-> Diphosphate + CDP-glucose  (cytosol)

81. CDP glucose 4 6 dehydratase (CDPGLC46DH), EC 4.2.1.45
   CDP-glucose -> H2O + CDP-4-dehydro-6-deoxy-D-glucose  (cytosol)

82. CDP 4 dehydro 6 deoxyglucose reductase (CDP4D6DGLCRx)
   H+ + NADH + CDP-4-dehydro-6-deoxy-D-glucose -> H2O + NAD+ + CDP-4-dehydro-3-6-dideoxy-D-glucose  (cytosol)

83. CDP abequose synthase (CDPABEQS)
   H+ + NADH + CDP-4-dehydro-3-6-dideoxy-D-glucose -> NAD+ + CDP-abequose  (cytosol)

84. Glucose-1-phosphate thymidylyltransferase (G1PTT), EC 2.7.7.24
   DTTP + D-Glucose 1-phosphate + H+ -> DTDPglucose + Diphosphate  (cytosol)
   Genes: WP_066498752.1 or WP_066502518.1

85. DTDPglucose 4,6-dehydratase (TDPGDH), EC 4.2.1.46
   DTDPglucose -> DTDP-4-dehydro-6-deoxy-D-glucose + H2O  (cytosol)
   Genes: WP_066496708.1 or WP_066498710.1 or WP_066501530.1

86. DTDP-4-dehydrorhamnose 3,5-epimerase (TDPDRE), EC 5.1.3.13
   DTDP-4-dehydro-6-deoxy-D-glucose -> DTDP-4-dehydro-6-deoxy-L-mannose  (cytosol)

87. UTP-glucose-1-phosphate uridylyltransferase (irreversible) (GALUi), EC 2.7.7.9
   D-Glucose 1-phosphate + H+ + UTP -> Diphosphate + UDPglucose  (cytosol)
   Genes: WP_066499108.1

88. UDPglucose 6-dehydrogenase (UDPGD), EC 1.1.1.22
   H2O + 2 NAD+ + UDPglucose -> 3 H+ + 2 NADH + UDP-D-glucuronate  (cytosol)
   Genes: WP_066499267.1

89. Glutamine-fructose-6-phosphate transaminase (GF6PTA), EC 2.6.1.16
   D-Fructose 6-phosphate + L-Glutamine -> D-Glucosamine 6-phosphate + L-Glutamate  (cytosol)
   Genes: WP_066494802.1 or WP_066499381.1

90. Phosphoglucosamine mutase (PGAMT), EC 5.4.2.10
   D-Glucosamine 1-phosphate <-> D-Glucosamine 6-phosphate  (cytosol)

91. Glutamate racemase (GLUR), EC 5.1.1.3
   D-Glutamate <-> L-Glutamate  (cytosol)
   Genes: WP_066498481.1

92. Mannose-1-phosphate guanylyltransferase (GDP) (MAN1PT2), EC 2.7.7.22
   GDP + H+ + D-Mannose 1-phosphate -> GDP-D-mannose + Phosphate  (cytosol)
   Genes: WP_066496859.1

93. Myo-inositol 1-phosphatase (MI1PP), EC 3.1.3.25
   H2O + 1D-myo-Inositol 1-phosphate -> Myo-Inositol + Phosphate  (cytosol)
   Genes: WP_066495703.1 or WP_066497087.1 or WP_084249330.1 or WP_084249719.1

94. Murein polymerizing transglycosylase (MPTGex)
   2 Undecaprenyl-diphospho-N-acetylmuramoyl-(N-acetylglucosamine)-L-ala-D-glu-meso-2,6-diaminopimeloyl-D-ala-D-ala -> 2 H+ + Two linked disacharide pentapeptide murein units (uncrosslinked, middle of chain) + 2 Undecaprenyl diphosphate  (extracellular space)
   Genes: WP_084249562.1

95. Murein crosslinking transpeptidase 1A:(A2pm->D-ala) (periplasm) (MCTP1Aex)
   Two linked disacharide pentapeptide murein units (uncrosslinked, middle of chain) -> D-Alanine + Two disacharide linked murein units, pentapeptide crosslinked tetrapeptide (A2pm->D-ala) (middle of chain)  (extracellular space)
   Genes: WP_084249562.1

96. Murein crosslinking transpeptidase 1B:(A2pm->A2pm) (periplasm) (MCTP1Bex)
   Two linked disacharide pentapeptide murein units (uncrosslinked, middle of chain) -> D-Alanyl-D-alanine + Two disacharide linked murein units, pentapeptide corsslinked tripeptide (A2pm->A2pm) (middle of chain)  (extracellular space)
   Genes: WP_084249562.1

97. Murein polymerizing transglycosylase 2 (three linked units) (MPTG2ex)
   Two linked disacharide pentapeptide murein units (uncrosslinked, middle of chain) + Undecaprenyl-diphospho-N-acetylmuramoyl-(N-acetylglucosamine)-L-ala-D-glu-meso-2,6-diaminopimeloyl-D-ala-D-ala -> H+ + Three linked disacharide pentapeptide murein units (uncrosslinked, middle of chain) + Undecaprenyl diphosphate  (extracellular space)
   Genes: WP_084249562.1

98. Murein crosslinking transpeptidase 1A:(A2pm->D-ala) (periplasm) (MCTP2Aex)
   Three linked disacharide pentapeptide murein units (uncrosslinked, middle of chain) -> 2 D-Alanine + Three disacharide linked murein units (pentapeptide crosslinked tetrapeptide (A2pm->D-ala) tetrapeptide corsslinked tetrapeptide (A2pm->D-ala)) (middle of chain)  (extracellular space)
   Genes: WP_084249562.1

99. O-antigen Acetyl-Transferase (OACT)
   Acetyl-CoA + Undecaprenyl diphosphate galactose-rhamnose-mannose-abequose -> CoA + Undecaprenyl diphosphate galactose-rhamnose-mannose-abequose-acetyl  (cytosol)

100. Undecaprenyl-diphosphatase (UDCPDP)
   H2O + Undecaprenyl diphosphate -> H+ + Phosphate + Undecaprenyl phosphate  (cytosol)
   Genes: WP_066497730.1 or WP_066502977.1